A KEGG organism pathway
Organism: Stutzerimonas zhaodongensis (Prokaryotes > Bacteria > other Gammaproteobacteria > Stutzerimonas)
Derived from the reference map by orthology, which does not show that the pathway is active here.

Genes
- KQ248_20065: glycosyltransferase [K13683; EC 2.4.-.-]
- KQ248_14740: MBOAT family protein [K19294]
- KQ248_17645: undecaprenyl-phosphate glucose phosphotransferase [K20997]
- cysE (KQ248_11270): serine O-acetyltransferase [K00640; EC 2.3.1.30]

The pathway described above: Exopolysaccharide biosynthesis - Stutzerimonas zhaodongensis
KEGG pathway pzd00543
Class: Metabolism > Glycan biosynthesis and metabolism
